Purine salvage in Porphyromonas gingivalis W83

Genome GCF_000007585.1 (Bacteroidota); 4 of 5 orthologous groups present.

- XapA, Purine nucleoside phosphorylase (COG0005; EC 2.4.2.1): PG_RS02480 (WP_005874035.1, 273 aa)
- Apt, Adenine/guanine phosphoribosyltransferases (COG0503; EC 2.4.2.7): PG_RS09520 (WP_004584630.1, 193 aa)
- HptA, Hypoxanthine-guanine phosphoribosyltransferase (COG0634; EC 2.4.2.8): PG_RS03475 (WP_010956126.1, 178 aa)
- Hpt1, Hypoxanthine phosphoribosyltransferase (COG2236; EC  2.4.2.8;EC 2.4.2.22): PG_RS06670 (WP_005874566.1, 438 aa)
Not found in this genome: DeoD (COG0813)
